(7Z,10Z,13Z)-hexadecatrienoate biosynthesis

Organism: Cannabis sativa Purple Kush
Source: Csativa_pkCyc enzyme list, placed on PMN pathways by enzyme name (computationally predicted pathway/genome database)

Identifier: PWY-7590
Pathway class: Polyunsaturated Fatty Acid Biosynthesis
Evidence in the reference record: computational

Summary (from the reference record of this pathway):
Plants that accumulate (7Z,10Z,13Z)-hexadeca-7,10,13-trienoate are termed 16:3 plants and include Brassica napus (rape), Spinacia oleracea (spinach), and Arabidopsis thaliana. In these plants, (7Z,10Z,13Z)-hexadeca-7,10,13-trienoate is the second-most-abundant fatty acid after α-linolenate, and can comprise up to 30% of the total fatty acid [PMID 3741384]. This polyunsaturated fatty acid is confined to the sn-2 position of monogalactosyldiacylglycerol (MGDG) and is a functional component of thylakoid membranes. (7Z,10Z,13Z)-Hexadecatrienoate is produced from palmitate which is incorporated into the lipid in a three-step desaturation pathway. The three desaturation reactions are catalyzed sequentially by ADS3, FAD6 [PMID 15377388], and FAD7 [PMID 8226956] or FAD8 [PMID 12232435].

Reaction steps:
1. a [glycerolipid]-palmitate + dioxygen + 2 reduced ferredoxin [iron-sulfur] cluster + 2 H+ => a [glycerolipid]-(7Z)-hexadecenoate + 2 H2O + 2 oxidized ferredoxin [iron-sulfur] cluster (EC 1.14.19.42; RXN-16048)
   enzyme: palmitoyl-lipid 7-desaturase, encoded by PK04836.1, PK02712.1
2. a [glycerolipid]-(7Z)-hexadecenoate + 2 reduced ferredoxin [iron-sulfur] cluster + dioxygen + 2 H+ => a [glycerolipid]-(7Z,10Z)-hexadecadienoate + 2 oxidized ferredoxin [iron-sulfur] cluster + 2 H2O (EC 1.14.19.23; RXN-16047)
   no enzyme is linked to this step in the database
3. a [glycerolipid]-(7Z,10Z)-hexadecadienoate + dioxygen + 2 reduced ferredoxin [iron-sulfur] cluster + 2 H+ => a [glycerolipid]-(7Z,10Z,13Z)-hexadecatrienoate + 2 H2O + 2 oxidized ferredoxin [iron-sulfur] cluster (EC 1.14.19.35; RXN-16049)
   enzyme: (7Z,10Z)-hexadecadienoyl-lipid 13-desaturase, encoded by PK07483.1, PK17716.1, PK11284.1, PK24422.1

Genes (6): PK04836.1, PK02712.1, PK07483.1, PK17716.1, PK11284.1, PK24422.1
